# Citrate cycle (TCA cycle) - Candidatus Bathyarchaeota archaeon BA2
KEGG pathway barb00020
Organism: Candidatus Bathyarchaeota archaeon BA2 (Prokaryotes > Archaea > Bathyarchaeota > unclassified Bathyarchaeota)
Projected from a reference pathway through KEGG orthologs, so not all of it need apply to this organism.
Only part of this genome's gene assignments is listed here.
Class: Metabolism > Carbohydrate metabolism

The citrate cycle (TCA cycle, Krebs cycle) is an important aerobic pathway for the final steps of the oxidation of carbohydrates and fatty acids. The cycle starts with acetyl-CoA, the activated form of acetate, derived from glycolysis and pyruvate oxidation for carbohydrates and from beta oxidation of fatty acids. The two-carbon acetyl group in acetyl-CoA is transferred to the four-carbon compound of oxaloacetate to form the six-carbon compound of citrate. In a series of reactions two carbons in citrate are oxidized to CO2 and the reaction pathway supplies NADH for use in the oxidative phosphorylation and other metabolic processes. The pathway also supplies important precursor metabolites including 2-oxoglutarate. At the end of the cycle the remaining four-carbon part is transformed back to oxaloacetate. According to the genome sequence data, many organisms seem to lack genes for the full cycle, but contain genes for specific segments.

Reactions
  Fumarate <=> (S)-Malate. (S)-Malate <=> Fumarate + H2O (R01082, EC 4.2.1.2). Catalysed by fumarate hydratase subunit alpha: AOA66_1033; fumarate hydratase subunit beta: AOA66_1034.
  Pyruvate <=> Acetyl-CoA. 2 Reduced ferredoxin + Acetyl-CoA + CO2 + 2 H+ <=> 2 Oxidized ferredoxin + Pyruvate + CoA (R01196, EC 1.2.7.1). Catalysed by pyruvate ferredoxin oxidoreductase alpha subunit: porA (AOA66_1458); pyruvate ferredoxin oxidoreductase beta subunit: porB (AOA66_1459); pyruvate ferredoxin oxidoreductase delta subunit: porD (AOA66_1457); pyruvate ferredoxin oxidoreductase gamma subunit: porG (AOA66_1456).
  [Dihydrolipoyllysine-residue acetyltransferase] S-acetyldihydrolipoyllysine <=> Acetyl-CoA + Enzyme N6-(dihydrolipoyl)lysine. Acetyl-CoA + Enzyme N6-(dihydrolipoyl)lysine <=> CoA + [Dihydrolipoyllysine-residue acetyltransferase] S-acetyldihydrolipoyllysine (R02569, EC 2.3.1.12). Catalysed by pyruvate dehydrogenase E2 component (dihydrolipoyllysine-residue acetyltransferase): AOA66_0306.
  Oxaloacetate => Phosphoenolpyruvate. ATP + Oxaloacetate <=> ADP + Phosphoenolpyruvate + CO2 (R00341, EC 4.1.1.49). Catalysed by phosphoenolpyruvate carboxykinase (ATP): AOA66_0427.

Modules complete in this genome
  Pyruvate oxidation, pyruvate => acetyl-CoA (M00307)
